# Naphthalene degradation - Marinagarivorans cellulosilyticus
KEGG pathway marq00626
Organism: Marinagarivorans cellulosilyticus (Prokaryotes > Bacteria > other Gammaproteobacteria > Marinagarivorans)
The steps and any description are KEGG's general ones. This genome's genes are matched to them by orthology.
Only part of this genome's gene assignments is listed here.
Class: Metabolism > Xenobiotics biodegradation and metabolism

## Reactions
* 1-Hydroxymethylnaphthalene => 1-Naphthaldehyde. 1-Hydroxymethylnaphthalene + NAD+ <=> 1-Naphthaldehyde + NADH + H+ (R06917, EC 1.1.1.1). Catalysed by S-(hydroxymethyl)glutathione dehydrogenase / alcohol dehydrogenase: MARGE09_P1206.
* (2-Naphthyl)methanol => 2-Naphthaldehyde. (2-Naphthyl)methanol + NAD+ <=> 2-Naphthaldehyde + NADH + H+ (R06927, EC 1.1.1.1). Catalysed by S-(hydroxymethyl)glutathione dehydrogenase / alcohol dehydrogenase: MARGE09_P1206.
